MapMan bin: Protein modification > lipidation > glycophosphatidylinositol (GPI) anchor addition > GPI pre-assembly > GPI N-acetylglucosamine transferase complex > component PIG-Q
Species: Trifolium pratense
Database: MapMan bin assignment (PLAZA 5.0)
Identifier: 18.3.4.1.1.5
Parent bin: Protein modification > lipidation > glycophosphatidylinositol (GPI) anchor addition > GPI pre-assembly > GPI N-acetylglucosamine transferase complex

Genes assigned to this bin (1):
- TPR.G32752
